Protein homeostasis > ubiquitin-proteasome system > ubiquitin-fold protein conjugation > MUB conjugation
Malus domestica, MapMan bin assignment (PLAZA 5.0)

Identifier: 19.2.2.5
Parent bin: Protein homeostasis > ubiquitin-proteasome system > ubiquitin-fold protein conjugation
Child terms with annotated genes: Protein homeostasis > ubiquitin-proteasome system > ubiquitin-fold protein conjugation > MUB conjugation > ubiquitin-fold protein (MUB) (14); Protein homeostasis > ubiquitin-proteasome system > ubiquitin-fold protein conjugation > MUB conjugation > conjugation E2 protein (13)

Protein homeostasis > ubiquitin-proteasome system > ubiquitin-fold protein conjugation > MUB conjugation > ubiquitin-fold protein (MUB) (14):
MD03G1093600, MD03G1233500, MD03G1277800, MD05G1299800, MD06G1136800, MD06G1168300, MD08G1176300, MD08G1212700, MD09G1007300, MD09G1061800, MD11G1299700, MD14G1151600, MD15G1362100, MD17G1011200

Protein homeostasis > ubiquitin-proteasome system > ubiquitin-fold protein conjugation > MUB conjugation > conjugation E2 protein (13):
- MD03G1041600
- MD06G1100400
- MD01G1214300
- MD07G1144200
- MD05G1121200
- MD07G1283900
- MD11G1052000
- MD03G1049800
- MD11G1042500
- MD01G1075300
- MD12G1190900
- MD14G1119900
- MD04G1176600
